L-lysine biosynthesis via AAA pathway in Phellinidium pouzarii

Class: Amino-acid biosynthesis. Proteins placed by automatic annotation (unreviewed entries).

Sub-pathway: L-alpha-aminoadipate from 2-oxoglutarate
Step 1 of 5: homocitrate synthase (EC 2.3.3.14). Genes: EW145_g2456 (A0A4S4LCA6)
  acetyl-CoA + 2-oxoglutarate + H2O = (2R)-homocitrate + CoA + H(+) [RHEA:12929]
Step 3 of 5: homoaconitate hydratase (EC 4.2.1.36). Genes: EW145_g1604 (A0A4S4LEG3)
  (2R,3S)-homoisocitrate = cis-homoaconitate + H2O [RHEA:15485]

Sub-pathway: L-lysine from L-alpha-aminoadipate (fungal route)
Step 1 of 3: L-2-aminoadipate reductase (EC 1.2.1.95); L-aminoadipate-semialdehyde dehydrogenase (EC 1.2.1.31). Genes: EW145_g2361 (A0A4S4LCQ5)
  (S)-2-amino-6-oxohexanoate + AMP + diphosphate + NADP(+) = L-2-aminoadipate + NADPH + ATP + H(+) [RHEA:46936]
  (S)-2-amino-6-oxohexanoate + NADP(+) + H2O = L-2-aminoadipate + NADPH + 2 H(+) [RHEA:12304]
  (S)-2-amino-6-oxohexanoate + NAD(+) + H2O = L-2-aminoadipate + NADH + 2 H(+) [RHEA:12308]
Step 3 of 3: saccharopine dehydrogenase (NAD(+), L-lysine-forming) (EC 1.5.1.7). Genes: EW145_g7008 (A0A4S4KQL9)
  L-saccharopine + NAD(+) + H2O = L-lysine + 2-oxoglutarate + NADH + H(+) [RHEA:12440]
